EMBL GEMs Clostridium arbusti SL206: Transport, extracellular
Organism: Clostridium arbusti SL206
28 reactions and 11 genes.
The model file names no subsystems; reactions are grouped by the subsystem or pathway that their identifiers have in BiGG, VMH, KEGG or MetaCyc, so a group may be only a fragment of its pathway.

reaction | equation | compartment | EC | gene rule | PMID
Acetoacetate transport via proton symport | Acetoacetate [extracellular space] + H+ [extracellular space] <=> Acetoacetate [cytosol] + H+ [cytosol] | several | - | - | -
Acetaldehyde reversible transport | Acetaldehyde [extracellular space] <=> Acetaldehyde [cytosol] | several | - | none (spontaneous) | -
L arganine reversible transport via proton symport | L-Arginine [extracellular space] + H+ [extracellular space] => L-Arginine [cytosol] + H+ [cytosol] | several | - | WP_010239159.1 | -
Benzoate transport (diffusion) | Benzoate [extracellular space] <=> Benzoate [cytosol] | several | - | none (spontaneous) | -
Lysine/Cadaverine antiporter | 1,5-Diaminopentane [cytosol] + H+ [extracellular space] + L-Lysine [extracellular space] => H+ [cytosol] + L-Lysine [cytosol] + 1,5-Diaminopentane [extracellular space] | several | - | - | -
CO2 transporter via diffusion | CO2 [extracellular space] <=> CO2 [cytosol] | several | - | none (spontaneous) | -
D lactate transport via proton symport | H+ [extracellular space] + D-Lactate [extracellular space] <=> H+ [cytosol] + D-Lactate [cytosol] | several | - | WP_010233533.1 | -
Deoxyribose transport via ABC system | ATP [cytosol] + H2O [cytosol] + Deoxyribose [extracellular space] => ADP [cytosol] + H+ [cytosol] + Phosphate [cytosol] + Deoxyribose [cytosol] | several | - | - | -
L-fucose transport via proton symport | L-Fucose [extracellular space] + H+ [extracellular space] <=> L-Fucose [cytosol] + H+ [cytosol] | several | - | WP_010238814.1 | -
Glyceraldehyde facilitated diffusion | D-Glyceraldehyde [extracellular space] <=> D-Glyceraldehyde [cytosol] | several | - | WP_010238817.1 | -
Glycerol transport via channel | Glycerol [cytosol] <=> Glycerol [extracellular space] | several | - | WP_010238817.1 | -
Glycine reversible transport via proton symport | Glycine [extracellular space] + H+ [extracellular space] <=> Glycine [cytosol] + H+ [cytosol] | several | - | WP_010237171.1 | -
Guanine reversible transport via proton symport | Guanine [extracellular space] + H+ [extracellular space] => Guanine [cytosol] + H+ [cytosol] | several | - | WP_010241302.1 | -
H2O transport via diffusion | H2O [extracellular space] <=> H2O [cytosol] | several | - | none (spontaneous) | -
H2St | Hydrogen sulfide [extracellular space] <=> Hydrogen sulfide [cytosol] | several | - | none (spontaneous) | -
Hypoxanthine reversible transport via proton symport | H+ [extracellular space] + Hypoxanthine [extracellular space] => H+ [cytosol] + Hypoxanthine [cytosol] | several | - | WP_010241302.1 | -
L-idonate transport via proton symport, reversible | H+ [extracellular space] + L-Idonate [extracellular space] <=> H+ [cytosol] + L-Idonate [cytosol] | several | 3.6.3 | WP_010237460.1 | -
Lactose transport via proton symport | H+ [extracellular space] + Lactose [extracellular space] <=> H+ [cytosol] + Lactose [cytosol] | several | - | WP_010237935.1 | -
Melibiose transport in via symport | H+ [extracellular space] + Melibiose [extracellular space] => H+ [cytosol] + Melibiose [cytosol] | several | - | WP_010240623.1 | -
Nicotinic acid transport | Nicotinate [extracellular space] => Nicotinate [cytosol] | several | - | - | -
Ammonia reversible transport | Ammonium [extracellular space] <=> Ammonium [cytosol] | several | - | WP_010239816.1 (can also be spontaneous) | -
NO transport (diffusion) | Nitric oxide [extracellular space] <=> Nitric oxide [cytosol] | several | - | - | -
O2 transport  diffusion | O2 [extracellular space] <=> O2 [cytosol] | several | - | none (spontaneous) | -
Phosphate reversible transport via symport | H+ [extracellular space] + Phosphate [extracellular space] <=> H+ [cytosol] + Phosphate [cytosol] | several | - | WP_010237705.1 | -
Putrescine/ornithine antiporter | Ornithine [cytosol] + Putrescine [extracellular space] <=> Putrescine [cytosol] + Ornithine [extracellular space] | several | - | - | -
Spermidine transport out via proton antiport | Spermidine [cytosol] + H+ [extracellular space] => H+ [cytosol] + Spermidine [extracellular space] | several | - | - | -
Thiamine transport in via proton symport | H+ [extracellular space] + Thiamin [extracellular space] => H+ [cytosol] + Thiamin [cytosol] | several | - | - | -
Urea transport via facilitate diffusion | Urea [extracellular space] <=> Urea [cytosol] | several | - | WP_010238817.1 | -

Genes: WP_010239159.1, WP_010233533.1, WP_010238814.1, WP_010238817.1, WP_010237171.1, WP_010241302.1, WP_010237460.1, WP_010237935.1, WP_010240623.1, WP_010239816.1, WP_010237705.1